A KEGG organism pathway
Organism: Pseudarthrobacter sp. NIBRBAC000502771 (Prokaryotes > Bacteria > Actinomycetota > Pseudarthrobacter)
Projected from a reference pathway through KEGG orthologs, so not all of it need apply to this organism.

Reactions
  Daidzin => Daidzein. Daidzin + H2O <=> Daidzein + beta-D-Glucose (R13051, EC 3.2.1.21). Catalysed by beta-glucosidase: NIBR502771_03545, NIBR502771_08230, NIBR502771_10840.
  Genistin => Genistein. Genistin + H2O <=> Genistein + beta-D-Glucose (R13052, EC 3.2.1.21). Catalysed by beta-glucosidase: NIBR502771_03545, NIBR502771_08230, NIBR502771_10840.
  Rutin => Isoquercitrin. Rutin + H2O <=> Isoquercitrin + beta-L-Rhamnose (R13063, EC 3.2.1.40). Catalysed by alpha-L-rhamnosidase: NIBR502771_03475, NIBR502771_03515, NIBR502771_08735.
  Isoquercitrin => Quercetin. Isoquercitrin + H2O <=> Quercetin + beta-D-Glucose (R13065, EC 3.2.1.21). Catalysed by beta-glucosidase: NIBR502771_03545, NIBR502771_08230, NIBR502771_10840.
  Naringin => Naringenin 7-O-beta-D-glucoside. Naringin + H2O <=> Naringenin 7-O-beta-D-glucoside + beta-L-Rhamnose (R13064, EC 3.2.1.40). Catalysed by alpha-L-rhamnosidase: NIBR502771_03475, NIBR502771_03515, NIBR502771_08735.
  Naringenin 7-O-beta-D-glucoside => Naringenin. Naringenin 7-O-beta-D-glucoside + H2O <=> Naringenin + beta-D-Glucose (R13081, EC 3.2.1.21). Catalysed by beta-glucosidase: NIBR502771_03545, NIBR502771_08230, NIBR502771_10840.

Name of this pathway: Degradation of flavonoids - Pseudarthrobacter sp. NIBRBAC000502771
KEGG pathway psni00946
Class: Metabolism > Biosynthesis of other secondary metabolites

Flavonoids are polyphenolic compounds with the C6-C3-C6 skeleton structure. Natural flavonoids, including their O-glycoside and C-glycoside forms, are synthesized as plant secondary metabolites and thus ubiquitously found in foods of plant origin. Because of the potential health benefits of dietary flavonoids, there has been much interest in characterizing the involvement of gut microbiome and identifying key metabolites and their interactions. For example, equol metabolized from soy products is known to have estrogenic activity.
